Pathway: Arginine and proline metabolism - Corynebacterium crudilactis
KEGG pathway ccjz00330
Organism: Corynebacterium crudilactis (Prokaryotes > Bacteria > Actinomycetota > Corynebacterium)
Genes are placed on KEGG's reference pathway by orthology. The organism may not use every step.
Class: Metabolism > Amino acid metabolism

[Proline biosynthesis, glutamate => proline (module M00015, complete in this genome)]
1) L-Glutamate => L-Glutamyl 5-phosphate. ATP + L-Glutamate <=> ADP + L-Glutamyl 5-phosphate (R00239, EC 2.7.2.11). Catalysed by glutamate 5-kinase: ccrud_10475.
2) L-Glutamyl 5-phosphate => L-Glutamate 5-semialdehyde. L-Glutamate 5-semialdehyde + Orthophosphate + NADP+ <=> L-Glutamyl 5-phosphate + NADPH + H+ (R03313, EC 1.2.1.41). Catalysed by glutamate-5-semialdehyde dehydrogenase: ccrud_10465.
3) L-Glutamate 5-semialdehyde <=> (S)-1-Pyrroline-5-carboxylate. L-Glutamate 5-semialdehyde <=> (S)-1-Pyrroline-5-carboxylate + H2O (R03314). Non-enzymatic.
4) (S)-1-Pyrroline-5-carboxylate <=> L-Proline. L-Proline + NADP+ <=> (S)-1-Pyrroline-5-carboxylate + NADPH + H+ (R01251, EC 1.5.1.2). Catalysed by pyrroline-5-carboxylate reductase: ccrud_02155.

[Proline degradation, proline => glutamate (module M00970, complete in this genome)]
1) L-Proline => (S)-1-Pyrroline-5-carboxylate. L-Proline + Quinone <=> (S)-1-Pyrroline-5-carboxylate + Hydroquinone (R01253, EC 1.5.5.2). Catalysed by RHH-type transcriptional regulator, proline utilization regulon repressor / proline dehydrogenase / delta 1-pyrroline-5-carboxylate dehydrogenase: ccrud_00560.
2) (S)-1-Pyrroline-5-carboxylate <=> L-Glutamate 5-semialdehyde. L-Glutamate 5-semialdehyde <=> (S)-1-Pyrroline-5-carboxylate + H2O (R03314). Non-enzymatic.
3) L-Glutamate 5-semialdehyde => L-Glutamate. L-Glutamate 5-semialdehyde + NADP+ + H2O <=> L-Glutamate + NADPH + H+ (R13148, EC 1.2.1.88). Catalysed by RHH-type transcriptional regulator, proline utilization regulon repressor / proline dehydrogenase / delta 1-pyrroline-5-carboxylate dehydrogenase: ccrud_00560.

[Further reactions]
S-Adenosylmethioninamine + Putrescine => Spermidine. S-Adenosylmethioninamine + Putrescine <=> 5'-Methylthioadenosine + Spermidine (R01920, EC 2.5.1.16). Catalysed by spermidine synthase: ccrud_12170.
N4-Acetylaminobutanal => 4-Acetamidobutanoate. N4-Acetylaminobutanal + NAD+ + H2O <=> 4-Acetamidobutanoate + NADH + H+ (R05050, EC 1.2.1.3). Catalysed by aldehyde dehydrogenase (NAD+): ccrud_02785, ccrud_11055.
(S)-1-Pyrroline-5-carboxylate <=> L-Proline. L-Proline + NAD+ <=> (S)-1-Pyrroline-5-carboxylate + NADH + H+ (R01248, EC 1.5.1.2). Catalysed by pyrroline-5-carboxylate reductase: ccrud_02155.
4-Guanidinobutanamide => 4-Guanidinobutanoate. 4-Guanidinobutanamide + H2O <=> 4-Guanidinobutanoate + Ammonia (R03180, EC 3.5.1.4). Catalysed by amidase: ccrud_06390.
4-Aminobutyraldehyde => 4-Aminobutanoate. 4-Aminobutyraldehyde + NADP+ + H2O <=> 4-Aminobutanoate + NADPH + H+ (R01986, EC 1.2.1.3). Catalysed by aldehyde dehydrogenase (NAD+): ccrud_02785, ccrud_11055.
4-Aminobutyraldehyde => 4-Aminobutanoate. 4-Aminobutyraldehyde + NAD+ + H2O <=> 4-Aminobutanoate + NADH + H+ (R02549, EC 1.2.1.3). Catalysed by aldehyde dehydrogenase (NAD+): ccrud_02785, ccrud_11055.
L-Glutamate 5-semialdehyde => L-Glutamate. L-Glutamate 5-semialdehyde + NAD+ + H2O <=> L-Glutamate + NADH + H+ (R00245, EC 1.2.1.88). Catalysed by RHH-type transcriptional regulator, proline utilization regulon repressor / proline dehydrogenase / delta 1-pyrroline-5-carboxylate dehydrogenase: ccrud_00560.
(S)-1-Pyrroline-5-carboxylate => L-Glutamate. (S)-1-Pyrroline-5-carboxylate + NAD+ + 2 H2O <=> L-Glutamate + NADH + H+ (R00707, EC 1.2.1.88). Catalysed by RHH-type transcriptional regulator, proline utilization regulon repressor / proline dehydrogenase / delta 1-pyrroline-5-carboxylate dehydrogenase: ccrud_00560.
L-1-Pyrroline-3-hydroxy-5-carboxylate => Hydroxyproline. Hydroxyproline + NAD+ <=> L-1-Pyrroline-3-hydroxy-5-carboxylate + NADH + H+ (R03291, EC 1.5.1.2). Catalysed by pyrroline-5-carboxylate reductase: ccrud_02155.
L-1-Pyrroline-3-hydroxy-5-carboxylate => Hydroxyproline. Hydroxyproline + NADP+ <=> L-1-Pyrroline-3-hydroxy-5-carboxylate + NADPH + H+ (R03293, EC 1.5.1.2). Catalysed by pyrroline-5-carboxylate reductase: ccrud_02155.
L-4-Hydroxyglutamate semialdehyde => L-erythro-4-Hydroxyglutamate. L-erythro-4-Hydroxyglutamate + NADH + H+ <=> L-4-Hydroxyglutamate semialdehyde + NAD+ + H2O (R05051, EC 1.2.1.88). Catalysed by RHH-type transcriptional regulator, proline utilization regulon repressor / proline dehydrogenase / delta 1-pyrroline-5-carboxylate dehydrogenase: ccrud_00560.
L-1-Pyrroline-3-hydroxy-5-carboxylate => L-erythro-4-Hydroxyglutamate. L-1-Pyrroline-3-hydroxy-5-carboxylate + NAD+ + 2 H2O <=> L-erythro-4-Hydroxyglutamate + NADH + H+ (R04444, EC 1.2.1.88). Catalysed by RHH-type transcriptional regulator, proline utilization regulon repressor / proline dehydrogenase / delta 1-pyrroline-5-carboxylate dehydrogenase: ccrud_00560.
L-1-Pyrroline-3-hydroxy-5-carboxylate => L-erythro-4-Hydroxyglutamate. L-1-Pyrroline-3-hydroxy-5-carboxylate + NADP+ + 2 H2O <=> L-erythro-4-Hydroxyglutamate + NADPH + H+ (R04445, EC 1.2.1.88). Catalysed by RHH-type transcriptional regulator, proline utilization regulon repressor / proline dehydrogenase / delta 1-pyrroline-5-carboxylate dehydrogenase: ccrud_00560.

[Modules complete in this genome]
Proline biosynthesis, glutamate => proline (M00015)
Proline degradation, proline => glutamate (M00970)
